Lysine biosynthesis in Archaeoglobus profundus DSM 5631
Subsystem of KBase model GCF_000025285.1, a genome-scale metabolic model of Archaeoglobus profundus DSM 5631. It holds 6 reactions and 2 genes.
The model file names no subsystems; reactions are grouped by the subsystem or pathway that their identifiers have in BiGG, VMH, KEGG or MetaCyc, so a group may be only a fragment of its pathway.

1. LL-2,6-Diaminoheptanedioate 2-epimerase, EC 5.1.1.7
   LL-2,6-Diaminopimelate ⇌ meso-2,6-Diaminopimelate  (cytosol)
   Genes: dapF
   KEGG R02735

2. meso-2,6-diaminoheptanedioate carboxy-lyase (L-lysine-forming), EC 4.1.1.20
   H+ + meso-2,6-Diaminopimelate → CO2 + L-Lysine  (cytosol)
   Genes: lysA
   KEGG R00451

3. UDP-N-acetylmuramoyl-L-alanyl-D-glutamate:(L)-meso-2,6-diaminoheptanedioate gamma-ligase (ADP-forming), EC 6.3.2.13
   ATP + meso-2,6-Diaminopimelate + UDP-N-acetylmuramoyl-L-alanyl-D-glutamate → ADP + Phosphate + H+ + UDP-N-acetylmuramoyl-L-alanyl-D-gamma-glutamyl-meso-2-6-diaminopimelate  (cytosol)
   KEGG R02788

4. UDP-N-acetylmuramoyl-L-alanyl-D-glutamyl-meso-2,6-diaminoheptanedioate:D-alanyl-D-alanine ligase(ADP-forming), EC 6.3.2.10, 6.3.2.15
   ATP + Ala-Ala + UDP-N-acetylmuramoyl-L-alanyl-D-gamma-glutamyl-meso-2-6-diaminopimelate → ADP + Phosphate + H+ + UDP-N-acetylmuramoyl-L-alanyl-D-glutamyl-6-carboxy-L-lysyl-D-alanyl- D-alanine  (cytosol)
   KEGG R04617

5. rxn03012, EC 3.5.99.-
   L-2-Amino-6-oxopimelate → H2O + H+ + tetrahydrodipicolinate  (cytosol)
   KEGG R04336

6. 2,3,4,5-Tetrahydrodipicolinate:NADP+ oxidoreductase, EC 1.3.1.26
   NADPH + H+ + Dihydrodipicolinate → NADP + tetrahydrodipicolinate  (cytosol)
   KEGG R04199